MapMan bin: Cytoskeleton organisation > microtubular network > microtubule dynamics > microtubule (MT) plus-end-tracking > MT plus-end-tracking protein (EB1)
Species: Triticum dicoccoides
Database: MapMan bin assignment (PLAZA 5.0)
Identifier: 20.1.5.1.1
Parent bin: Cytoskeleton organisation > microtubular network > microtubule dynamics > microtubule (MT) plus-end-tracking

Genes assigned to this bin (4):
LOC119270570, LOC119334869, LOC119356884, TRIDC2BG079460
